Membrane Lipid Metabolism in Zunongwangia profunda SM A87 SMA 87
Subsystem of EMBL GEMs Zunongwangia profunda SM A87 SMA 87, a genome-scale metabolic model of Zunongwangia profunda SM A87 SMA 87. It holds 43 reactions and 25 genes.
The model file names no subsystems; reactions are grouped by the subsystem or pathway that their identifiers have in BiGG, VMH, KEGG or MetaCyc, so a group may be only a fragment of its pathway.

1. Acetyl-CoA C-acyltransferase (decanoyl-CoA) (r) (ACACT5r), EC 2.3.1.9
   3-Oxododecanoyl-CoA + CoA → Acetyl-CoA + Decanoyl-CoA (n-C10:0CoA)  (cytosol)
   Genes: WP_013071891.1

2. Acetyl-CoA C-acetyltransferase (ACACT1r), EC 2.3.1.9
   2 Acetyl-CoA ⇌ Acetoacetyl-CoA + CoA  (cytosol)
   Genes: WP_013071891.1 or WP_013072016.1

3. 3-hydroxyacyl-CoA dehydrogenase (acetoacetyl-CoA) (HACD1), EC 1.1.1.35
   Acetoacetyl-CoA + H+ + NADH ⇌ (S)-3-Hydroxybutanoyl-CoA + NAD+  (cytosol)
   Genes: WP_013072643.1

4. 3-hydroxyacyl-CoA dehydratase (3-hydroxybutanoyl-CoA) (ECOAH1), EC 4.2.1.55
   (S)-3-Hydroxybutanoyl-CoA ⇌ Crotonoyl-CoA + H2O  (cytosol)
   Genes: WP_013069636.1

5. Acyl-CoA dehydrogenase (butanoyl-CoA) (ACOAD1f), EC 1.3.99.3
   Butanoyl-CoA + FAD ⇌ Crotonoyl-CoA + FADH2  (cytosol)
   Genes: WP_013073325.1 or WP_041578711.1

6. Acetyl-CoA C-acyltransferase (butanoyl-CoA) (r) (ACACT2r), EC 2.3.1.9
   Acetyl-CoA + Butanoyl-CoA ⇌ 3-Oxohexanoyl-CoA + CoA  (cytosol)
   Genes: WP_013071891.1

7. 3-hydroxyacyl-CoA dehydrogenase (3-oxohexanoyl-CoA) (HACD2), EC 1.1.1.35
   3-Oxohexanoyl-CoA + H+ + NADH ⇌ (S)-3-Hydroxyhexanoyl-CoA + NAD+  (cytosol)
   Genes: WP_013072643.1 or WP_041578875.1

8. 3-hydroxyacyl-CoA dehydratase (3-hydroxyhexanoyl-CoA) (ECOAH2), EC 4.2.1.74
   (S)-3-Hydroxyhexanoyl-CoA ⇌ H2O + Trans-Hex-2-enoyl-CoA  (cytosol)
   Genes: WP_013069636.1 or WP_013069775.1

9. Acyl-CoA dehydrogenase (hexanoyl-CoA) (ACOAD2f), EC 1.3.99.3
   FAD + Hexanoyl-CoA (n-C6:0CoA) ⇌ FADH2 + Trans-Hex-2-enoyl-CoA  (cytosol)
   Genes: WP_013073325.1 or WP_041578711.1

10. Acetyl-CoA C-acyltransferase (hexanoyl-CoA) (r) (ACACT3r), EC 2.3.1.9
   Acetyl-CoA + Hexanoyl-CoA (n-C6:0CoA) ⇌ 3-Oxooctanoyl-CoA + CoA  (cytosol)
   Genes: WP_013071891.1

11. 3-hydroxyacyl-CoA dehydrogenase (3-oxooctanoyl-CoA) (HACD3), EC 1.1.1.35
   3-Oxooctanoyl-CoA + H+ + NADH ⇌ (S)-3-Hydroxyoctanoyl-CoA + NAD+  (cytosol)
   Genes: WP_013072643.1 or WP_041578875.1

12. 3-hydroxyacyl-CoA dehydratase (3-hydroxyoctanoyl-CoA) (ECOAH3), EC 4.2.1.74
   (S)-3-Hydroxyoctanoyl-CoA ⇌ H2O + Trans-Oct-2-enoyl-CoA  (cytosol)
   Genes: WP_013069636.1 or WP_013069775.1

13. Acyl-CoA dehydrogenase (octanoyl-CoA) (ACOAD3f), EC 1.3.99.3
   FAD + Octanoyl-CoA (n-C8:0CoA) ⇌ FADH2 + Trans-Oct-2-enoyl-CoA  (cytosol)
   Genes: WP_013073325.1

14. Acetyl-CoA C-acyltransferase (octanoyl-CoA) (r) (ACACT4r), EC 2.3.1.9
   Acetyl-CoA + Octanoyl-CoA (n-C8:0CoA) ⇌ 3-Oxodecanoyl-CoA + CoA  (cytosol)
   Genes: WP_013071891.1

15. 3-hydroxyacyl-CoA dehydrogenase (3-oxodecanoyl-CoA) (HACD4), EC 1.1.1.35
   3-Oxodecanoyl-CoA + H+ + NADH ⇌ (S)-3-Hydroxydecanoyl-CoA + NAD+  (cytosol)
   Genes: WP_013072643.1 or WP_041578875.1

16. 3-hydroxyacyl-CoA dehydratase (3-hydroxydecanoyl-CoA) (ECOAH4), EC 4.2.1.74
   (S)-3-Hydroxydecanoyl-CoA ⇌ Trans-Dec-2-enoyl-CoA + H2O  (cytosol)
   Genes: WP_013069636.1 or WP_013069775.1

17. Acyl-CoA dehydrogenase (decanoyl-CoA) (ACOAD4f), EC 1.3.99.3
   Decanoyl-CoA (n-C10:0CoA) + FAD ⇌ Trans-Dec-2-enoyl-CoA + FADH2  (cytosol)
   Genes: WP_013073325.1

18. Acetyl-CoA C-acyltransferase (dodecanoyl-CoA) (r) (ACACT6r), EC 2.3.1.9
   Acetyl-CoA + Dodecanoyl-CoA (n-C12:0CoA) ⇌ 3-Oxotetradecanoyl-CoA + CoA  (cytosol)
   Genes: WP_013071891.1

19. 3-hydroxyacyl-CoA dehydrogenase (3-oxotetradecanoyl-CoA) (HACD6), EC 1.1.1.35
   3-Oxotetradecanoyl-CoA + H+ + NADH ⇌ (S)-3-Hydroxytetradecanoyl-CoA + NAD+  (cytosol)
   Genes: WP_013072643.1 or WP_041578875.1

20. 3-hydroxyacyl-CoA dehydratase (3-hydroxytetradecanoyl-CoA) (ECOAH6), EC 4.2.1.74
   (S)-3-Hydroxytetradecanoyl-CoA ⇌ H2O + Trans-Tetradec-2-enoyl-CoA  (cytosol)
   Genes: WP_013069636.1 or WP_013069775.1

21. Acyl-CoA dehydrogenase (tetradecanoyl-CoA) (ACOAD6f), EC 1.3.99.3
   FAD + Tetradecanoyl-CoA (n-C14:0CoA) ⇌ FADH2 + Trans-Tetradec-2-enoyl-CoA  (cytosol)
   Genes: WP_013073325.1

22. 3-cis-2-trans-enoyl-CoA isomerase (CTECOAI6), EC 5.3.3.8
   Tetradecenoyl-CoA (n-C14:1CoA) ⇌ Trans-Tetradec-2-enoyl-CoA  (cytosol)
   Genes: WP_013069636.1

23. Acetyl-CoA C-acyltransferase (tetradecanoyl-CoA) (r) (ACACT7r), EC 2.3.1.9
   Acetyl-CoA + Tetradecanoyl-CoA (n-C14:0CoA) ⇌ 3-Oxohexadecanoyl-CoA + CoA  (cytosol)
   Genes: WP_013071891.1

24. 3-hydroxyacyl-CoA dehydrogenase (3-oxohexadecanoyl-CoA) (HACD7), EC 1.1.1.35
   3-Oxohexadecanoyl-CoA + H+ + NADH ⇌ (S)-3-Hydroxyhexadecanoyl-CoA + NAD+  (cytosol)
   Genes: WP_013072643.1 or WP_041578875.1

25. 3-hydroxyacyl-CoA dehydratase (3-hydroxyhexadecanoyl-CoA) (ECOAH7), EC 4.2.1.74
   (S)-3-Hydroxyhexadecanoyl-CoA ⇌ H2O + Trans-Hexadec-2-enoyl-CoA  (cytosol)
   Genes: WP_013069636.1 or WP_013069775.1

26. Acyl-CoA dehydrogenase (hexadecanoyl-CoA) (ACOAD7f), EC 1.3.99.3
   FAD + Palmitoyl-CoA (n-C16:0CoA) ⇌ FADH2 + Trans-Hexadec-2-enoyl-CoA  (cytosol)
   Genes: WP_013073325.1

27. 3-cis-2-trans-enoyl-CoA isomerase (CTECOAI7), EC 5.3.3.8
   Hexadecenoyl-CoA (n-C16:1CoA) ⇌ Trans-Hexadec-2-enoyl-CoA  (cytosol)
   Genes: WP_013069636.1

28. Acetyl-CoA acyltransferase (hexadecanoyl-CoA), (r) (ACACT8r)
   3-Oxooctadecanoyl-CoA + CoA ⇌ Acetyl-CoA + Palmitoyl-CoA (n-C16:0CoA)  (cytosol)

29. Acetyl-CoA carboxylase (ACCOAC), EC 6.4.1.2
   Acetyl-CoA + ATP + Bicarbonate → ADP + H+ + Malonyl-CoA + Phosphate  (cytosol)
   Genes: (WP_013071425.1 and WP_013071427.1) or (WP_013070395.1 and WP_013070430.1 and WP_013073980.1 and WP_013073981.1)

30. Malonyl-CoA-ACP transacylase (MCOATA), EC 2.3.1.86
   Acyl carrier protein + Malonyl-CoA ⇌ CoA + Malonyl-[acyl-carrier protein]  (cytosol)
   Genes: WP_013073071.1

31. Beta-ketoacyl-ACP synthase (KAS14), EC 2.3.1.86
   Acetyl-ACP + H+ + Malonyl-[acyl-carrier protein] → Acyl carrier protein + Acetoacetyl-ACP + CO2  (cytosol)
   Genes: WP_013072187.1 or WP_013072190.1 or WP_013073861.1 or WP_013073982.1 or WP_041578505.1 or (WP_013073982.1 and WP_041578505.1)

32. Acetyl-CoA ACP transacylase (ACOATA), EC 2.3.1.86
   Acyl carrier protein + Acetyl-CoA ⇌ Acetyl-ACP + CoA  (cytosol)
   Genes: WP_013070686.1 or WP_013072187.1 or WP_013073982.1 or WP_041578505.1 or (WP_013069791.1 and WP_013070686.1)

33. Beta-ketoacyl-ACP synthase (2) (KAS15), EC 2.3.1.180
   Acetyl-CoA + H+ + Malonyl-[acyl-carrier protein] → Acetoacetyl-ACP + CO2 + CoA  (cytosol)
   Genes: WP_013070686.1 or WP_013072187.1 or WP_013073982.1 or WP_041578505.1 or (WP_013073982.1 and WP_041578505.1)

34. 3-hydroxy-myristoyl-ACP synthesis (KAS16)
   Dodecanoyl-ACP (n-C12:0ACP) + 2 H+ + Malonyl-[acyl-carrier protein] + NADPH → (R)-3-Hydroxytetradecanoyl-[acyl-carrier protein] + Acyl carrier protein + CO2 + NADP+  (cytosol)
   Genes: (WP_013071801.1 and WP_041578505.1) or (WP_013069742.1 and WP_013073982.1 and WP_041578505.1) or (WP_013071801.1 and WP_013073982.1 and WP_041578505.1) or (WP_013071898.1 and WP_013073982.1 and WP_041578505.1)

35. Malonyl-ACP decarboxylase (MACPD), EC 4.1.1.87
   H+ + Malonyl-[acyl-carrier protein] → Acetyl-ACP + CO2  (cytosol)
   Genes: WP_013072187.1 or WP_013073982.1 or WP_041578505.1

36. Acyl-CoA dehydrogenase (dodecanoyl-CoA) (ACOAD5f), EC 1.3.99.3
   Dodecanoyl-CoA (n-C12:0CoA) + FAD → Trans-Dodec-2-enoyl-CoA + FADH2  (cytosol)
   Genes: WP_013073325.1

37. 3-hydroxyacyl-CoA dehydratase (3-hydroxydodecanoyl-CoA) (ECOAH5), EC 4.2.1.74
   (S)-3-Hydroxydodecanoyl-CoA ⇌ Trans-Dodec-2-enoyl-CoA + H2O  (cytosol)
   Genes: WP_013069636.1

38. Acyl-CoA dehydrogenase (octadecanoyl-CoA) (ACOAD8f)
   FAD + Stearoyl-CoA (n-C18:0CoA) ⇌ FADH2 + Trans-Octadec-2-enoyl-CoA  (cytosol)
   Genes: WP_013073325.1

39. 3-cis-2-trans-enoyl-CoA isomerase (CTECOAI8), EC 5.3.3.8
   Octadecenoyl-CoA (n-C18:1CoA) ⇌ Trans-Octadec-2-enoyl-CoA  (cytosol)
   Genes: WP_013069636.1

40. 3-hydroxyacyl-CoA dehydratase (3-hydroxyoctadecanoyl-CoA) (ECOAH8), EC 4.2.1.134
   (S)-3-Hydroxyoctadecanoyl-CoA ⇌ H2O + Trans-Octadec-2-enoyl-CoA  (cytosol)
   Genes: WP_013069636.1

41. 3-hydroxyacyl-CoA dehydrogenase (3-oxododecanoyl-CoA) (HACD5), EC 1.1.1.35
   3-Oxododecanoyl-CoA + H+ + NADH ⇌ (S)-3-Hydroxydodecanoyl-CoA + NAD+  (cytosol)
   Genes: WP_013072643.1 or WP_041578875.1

42. 3-hydroxyacyl-CoA dehydrogenase (3-oxooctadecanoyl-CoA), peroxisomal (HACD8), EC 1.1.1.35
   3-Oxooctadecanoyl-CoA + H+ + NADH ⇌ (S)-3-Hydroxyoctadecanoyl-CoA + NAD+  (cytosol)
   Genes: WP_013072643.1

43. 3-hydroxyacyl-CoA dehydrogenase (3-oxooctadecanoyl-CoA) (HACD8i), EC 1.1.1.35
   (S)-3-Hydroxyoctadecanoyl-CoA + NAD+ → 3-Oxooctadecanoyl-CoA + H+ + NADH  (cytosol)

Genes: WP_013071891.1, WP_013072016.1, WP_013071425.1, WP_013071427.1, WP_013070395.1, WP_013070430.1, WP_013073980.1, WP_013073981.1, WP_013073325.1, WP_041578711.1, WP_013070686.1, WP_013072187.1, WP_013073982.1, WP_041578505.1, WP_013069791.1, WP_013069636.1, WP_013069775.1, WP_013072643.1, WP_041578875.1, WP_013072190.1, WP_013073861.1, WP_013071801.1, WP_013069742.1, WP_013071898.1, WP_013073071.1